Carbapenem biosynthesis - Humibacter sp. BT305
KEGG pathway hum00332
Organism: Humibacter sp. BT305 (Prokaryotes > Bacteria > Actinomycetota > Humibacter)
Derived from the reference map by orthology, which does not show that the pathway is active here.
Class: Metabolism > Biosynthesis of other secondary metabolites

Reactions
L-Glutamate => L-Glutamyl 5-phosphate. ATP + L-Glutamate <=> ADP + L-Glutamyl 5-phosphate (R00239, EC 2.7.2.11). Catalysed by glutamate 5-kinase: proB (DVJ78_13145).
L-Glutamyl 5-phosphate => L-Glutamate 5-semialdehyde. L-Glutamate 5-semialdehyde + Orthophosphate + NADP+ <=> L-Glutamyl 5-phosphate + NADPH + H+ (R03313, EC 1.2.1.41). Catalysed by glutamate-5-semialdehyde dehydrogenase: DVJ78_13140.
